nephronophthisis 14
Mus musculus, Rat Genome Database disease ontology annotations

A nephronophthisis that has material basis in homozygous mutation in the ZNF423 gene on chromosome 16q12.1.

Identifier: DOID:0111122
Synonyms: NPHP14
Parent terms: is a Joubert syndrome; is a nephronophthisis
Evidence codes: ISO sequence orthology

Genes annotated directly (1):
- Zfp423 (zinc finger protein 423): ISO from OMIM; ISO from ClinVar PMID:17576681
